Mycolic acid biosynthesis - Nocardiopsis alba
KEGG pathway nal00074
Organism: Nocardiopsis alba (Prokaryotes > Bacteria > Actinomycetota > Nocardiopsis)
Genes are placed on KEGG's reference pathway by orthology. The organism may not use every step.
Only part of this genome's gene assignments is listed here.
Class: Metabolism > Lipid metabolism

[Reactions]
Acetyl-CoA => Malonyl-CoA. ATP + Acetyl-CoA + HCO3- <=> ADP + Orthophosphate + Malonyl-CoA (R00742, EC 6.4.1.2). Catalysed by acetyl-CoA/propionyl-CoA/long-chain acyl-CoA carboxylase, biotin carboxylase, biotin carboxyl carrier protein: B005_1111.
Malonyl-CoA + Acyl-carrier protein => Malonyl-[acyl-carrier protein]. Malonyl-CoA + Acyl-carrier protein <=> CoA + Malonyl-[acyl-carrier protein] (R01626, EC 2.3.1.39). Catalysed by [acyl-carrier-protein] S-malonyltransferase: B005_2045.
Long-chain trans-2-enoyl-[acyl-carrier protein] => Long-chain acyl-[acyl-carrier protein]. Long-chain acyl-[acyl-carrier protein] + NAD+ <=> Long-chain trans-2-enoyl-[acyl-carrier protein] + NADH + H+ (R13261, EC 1.3.1.118). Catalysed by meromycolic acid enoyl-[acyl-carrier protein] reductase: B005_3507, inhA (B005_5318).
Very-long-chain trans-2-enoyl-[acyl-carrier protein] => Very-long-chain acyl-[acyl-carrier protein]. Very-long-chain acyl-[acyl-carrier protein] + NAD+ <=> Very-long-chain trans-2-enoyl-[acyl-carrier protein] + NADH + H+ (R13265, EC 1.3.1.118). Catalysed by meromycolic acid enoyl-[acyl-carrier protein] reductase: B005_3507, inhA.
Ultra-long-chain mono-unsaturated trans-2-enoyl-[acyl-carrier protein] => Ultra-long-chain mono-unsaturated acyl-[acyl-carrier protein]. Ultra-long-chain mono-unsaturated acyl-[acyl-carrier protein] + NAD+ <=> Ultra-long-chain mono-unsaturated trans-2-enoyl-[acyl-carrier protein] + NADH + H+ (R13269, EC 1.3.1.118). Catalysed by meromycolic acid enoyl-[acyl-carrier protein] reductase: B005_3507, inhA.
Ultra-long-chain di-unsaturated trans-2-enoyl-[acyl-carrier protein] => Ultra-long-chain di-unsaturated acyl-[acyl-carrier protein]. Ultra-long-chain di-unsaturated acyl-[acyl-carrier protein] + NAD+ <=> Ultra-long-chain di-unsaturated trans-2-enoyl-[acyl-carrier protein] + NADH + H+ (R13273, EC 1.3.1.118). Catalysed by meromycolic acid enoyl-[acyl-carrier protein] reductase: B005_3507, inhA.
Very-long-chain acyl-CoA => Very-long-chain alpha-carboxyacyl-CoA. ATP + Very-long-chain acyl-CoA + HCO3- <=> ADP + Orthophosphate + Very-long-chain alpha-carboxyacyl-CoA (R13256, EC 6.4.1.-). Catalysed by acetyl-CoA/propionyl-CoA/long-chain acyl-CoA carboxylase, biotin carboxylase, biotin carboxyl carrier protein: B005_1111; propionyl-CoA/long-chain acyl-CoA carboxylase carboxyl transferase subunit: B005_1109; acyl-CoA carboxylase epsilon subunit: B005_1110.
